Organism: Pontibacter actiniarum. Proteins placed by automatic annotation (unreviewed entries).

Member: tRNA-guanosine(34) preQ1 transglycosylase (EC 2.4.2.29). Genes: tgt (CA264_00655, A0A1X9YMF8)
  7-aminomethyl-7-carbaguanine + guanosine(34) in tRNA = 7-aminomethyl-7-carbaguanosine(34) in tRNA + guanine [RHEA:24104]
Member: S-adenosylmethionine:tRNA ribosyltransferase-isomerase (EC 2.4.99.17). Genes: queA (CA264_01165, A0A1X9YMT6), queA (CA264_18125, A0A1X9YWN0)
  7-aminomethyl-7-carbaguanosine(34) in tRNA + S-adenosyl-L-methionine = epoxyqueuosine(34) in tRNA + adenine + L-methionine + 2 H(+) [RHEA:32155]
Member: epoxyqueuosine reductase (EC 1.17.99.6). Genes: queG (CA264_19810, A0A1X9YX15)
  epoxyqueuosine(34) in tRNA + AH2 = queuosine(34) in tRNA + A + H2O [RHEA:32159]

Pathway: tRNA-queuosine biosynthesis (trna modification) in Pontibacter actiniarum.
